# Vesicle trafficking > target membrane tethering > COG (Conserved-Oligomeric Golgi) complex > COG3 component

Organism: Ostreococcus lucimarinus
Source: MapMan bin assignment (Mercator4 X4, Ensembl Plants 39)

Genes assigned to this bin (1):
- OSTLU_35884 (predicted protein)

Identifier: 22.7.2.3
Parent bin: Vesicle trafficking > target membrane tethering > COG (Conserved-Oligomeric Golgi) complex
